# Nicotinate and nicotinamide metabolism - Spiroplasma clarkii
KEGG pathway scla00760
Organism: Spiroplasma clarkii (Prokaryotes > Bacteria > Mycoplasmatota > Spiroplasma)
The steps and any description are KEGG's general ones. This genome's genes are matched to them by orthology.
Class: Metabolism > Metabolism of cofactors and vitamins

Reactions:
  Deamino-NAD+ => NAD+. ATP + Deamino-NAD+ + Ammonia <=> AMP + Diphosphate + NAD+ (R00189, EC 6.3.1.5). Catalysed by NAD+ synthase: nadE (SCLARK_001454).
  Nicotinate D-ribonucleotide <=> Nicotinate. Nicotinate D-ribonucleotide + Diphosphate + ADP + Orthophosphate <=> Nicotinate + 5-Phospho-alpha-D-ribose 1-diphosphate + ATP + H2O + H+ (R01724, EC 6.3.4.21). Catalysed by nicotinate phosphoribosyltransferase: pncB (SCLARK_00444).
  Nicotinate D-ribonucleoside <=> Nicotinate. Nicotinate D-ribonucleoside + Orthophosphate <=> Nicotinate + alpha-D-Ribose 1-phosphate + H+ (R02295, EC 2.4.2.1). Catalysed by purine-nucleoside phosphorylase: deoD (SCLARK_001832).
  Nicotinamide => Nicotinate. Nicotinamide + H2O <=> Nicotinate + Ammonia (R01268, EC 3.5.1.19). Catalysed by nicotinamidase/pyrazinamidase: pncA (SCLARK_001413).
  NAD+ => NADP+. ATP + NAD+ <=> ADP + NADP+ (R00104, EC 2.7.1.23). Catalysed by NAD+ kinase: ppnK (SCLARK_001596).
  Nicotinamide D-ribonucleotide => Nicotinate D-ribonucleotide. Nicotinamide D-ribonucleotide + H2O <=> Nicotinate D-ribonucleotide + Ammonia (R02322, EC 3.5.1.42). Catalysed by nicotinamide-nucleotide amidase: cinA (SCLARK_001499).
  Nicotinamide-beta-riboside <=> Nicotinamide. Nicotinamide-beta-riboside + Orthophosphate <=> Nicotinamide + alpha-D-Ribose 1-phosphate (R02294, EC 2.4.2.1). Catalysed by purine-nucleoside phosphorylase: deoD.
